Organism: Cucumis melo
Source: PlantRegMap
Method: promoter scan with the factor's binding motif, no further support

Genes with the motif in their promoter (233):
MELO3C000079, MELO3C000240, MELO3C000494, MELO3C002126, MELO3C002281, MELO3C002321, MELO3C002470, MELO3C002510, MELO3C002683, MELO3C002750, MELO3C002781, MELO3C003032, MELO3C003238, MELO3C003546, MELO3C003561, MELO3C003615, MELO3C003743, MELO3C004032, MELO3C004243, MELO3C004446, MELO3C004471, MELO3C004491, MELO3C004506, MELO3C004592, MELO3C004633,
MELO3C004695, MELO3C004808, MELO3C004833, MELO3C004946, MELO3C004996, MELO3C005006, MELO3C005021, MELO3C005025, MELO3C005076, MELO3C005278, MELO3C005498, MELO3C005987, MELO3C006202, MELO3C006267, MELO3C006370, MELO3C006392, MELO3C006430, MELO3C006733, MELO3C006757, MELO3C006766, MELO3C007091, MELO3C007100, MELO3C007103, MELO3C007146, MELO3C007218,
MELO3C007294, MELO3C007295, MELO3C007532, MELO3C007616, MELO3C007719, MELO3C007820, MELO3C007853, MELO3C007985, MELO3C007986, MELO3C008060, MELO3C008182, MELO3C008222, MELO3C008731, MELO3C009245, MELO3C009550, MELO3C009564, MELO3C009754, MELO3C009865, MELO3C009997, MELO3C010052, MELO3C010135, MELO3C010147, MELO3C010239, MELO3C010453, MELO3C010609,
MELO3C010633, MELO3C010793, MELO3C010802, MELO3C010803, MELO3C011011, MELO3C011067, MELO3C011123, MELO3C011177, MELO3C011347, MELO3C011629, MELO3C011664, MELO3C011702, MELO3C011786, MELO3C011812, MELO3C011848, MELO3C011939, MELO3C011982, MELO3C012163, MELO3C012248, MELO3C012253, MELO3C012294, MELO3C012810, MELO3C012826, MELO3C012904, MELO3C012931,
MELO3C012971, MELO3C013022, MELO3C013035, MELO3C013088, MELO3C013298, MELO3C013314, MELO3C013326, MELO3C013390, MELO3C013408, MELO3C013473, MELO3C013510, MELO3C013560, MELO3C013686, MELO3C013862, MELO3C013863, MELO3C013866, MELO3C014096, MELO3C014111, MELO3C014451, MELO3C014727, MELO3C014810, MELO3C014925, MELO3C014928, MELO3C015270, MELO3C015509,
MELO3C015558, MELO3C015739, MELO3C015931, MELO3C016052, MELO3C016055, MELO3C016075, MELO3C016108, MELO3C016190, MELO3C016266, MELO3C016275, MELO3C016289, MELO3C016330, MELO3C016427, MELO3C016428, MELO3C016580, MELO3C016599, MELO3C016661, MELO3C016712, MELO3C016768, MELO3C017118, MELO3C017179, MELO3C017300, MELO3C017370, MELO3C017789, MELO3C018121,
MELO3C018275, MELO3C018455, MELO3C018489, MELO3C018497, MELO3C018565, MELO3C018744, MELO3C018749, MELO3C018907, MELO3C018977, MELO3C019149, MELO3C019175, MELO3C019177, MELO3C019199, MELO3C019223, MELO3C019682, MELO3C019872, MELO3C019951, MELO3C020011, MELO3C020090, MELO3C020161, MELO3C020499, MELO3C020500, MELO3C020563, MELO3C020581, MELO3C020717,
MELO3C020731, MELO3C020743, MELO3C020993, MELO3C021001, MELO3C021091, MELO3C021406, MELO3C021678, MELO3C021806, MELO3C021822, MELO3C021947, MELO3C021964, MELO3C022015, MELO3C022030, MELO3C022031, MELO3C022131, MELO3C022132, MELO3C022197, MELO3C022198, MELO3C022307, MELO3C022354, MELO3C022529, MELO3C022566, MELO3C022639, MELO3C023049, MELO3C023338,
MELO3C023356, MELO3C023572, MELO3C024033, MELO3C024188, MELO3C024264, MELO3C024314, MELO3C024394, MELO3C024395, MELO3C024931, MELO3C025054, MELO3C025066, MELO3C025398, MELO3C025439, MELO3C025536, MELO3C025644, MELO3C025684, MELO3C025773, MELO3C025865, MELO3C025904, MELO3C026195, MELO3C026214, MELO3C026497, MELO3C026564, MELO3C026587, MELO3C026961,
MELO3C026970, MELO3C026979, MELO3C026990, MELO3C026991, MELO3C027023, MELO3C027123, MELO3C027245, MELO3C027376

Regulon: MELO3C019904 targets
